One subsystem of AGORA2 Bacteroides ovatus ERR1204053, a genome-scale metabolic model of Bacteroides ovatus ERR1204053, version 2.01: 23 reactions and 5 genes.

1. Chorismate pyruvate lyase, EC 4.1.3.40
   chorismate -> 4-hydroxybenzoate + Pyruvate  (cytosol)

2. Hydroxybenzoate octaprenyltransferase, EC 2.5.1.39
   4-hydroxybenzoate + all-trans-Octaprenyl diphosphate -> 3-Octaprenyl-4-hydroxybenzoate + Diphosphate  (cytosol)

3. Octaprenyl-hydroxybenzoate decarboxylase, EC 4.1.1.-
   3-Octaprenyl-4-hydroxybenzoate + H+ -> 2-Octaprenylphenol + CO2  (cytosol)

4. 2-Octaprenylphenol hydroxylase (anaerobic)
   2-Octaprenylphenol + 2 ATP + 3 H2O + NAD+ -> 2-Octaprenyl-6-hydroxyphenol + 2 ADP + 3 H+ + NADH + 2 phosphate  (cytosol)

5. 2-octaprenyl-6-hydroxyphenol methylase, EC 2.1.1.222, 2.1.1.64
   2-Octaprenyl-6-hydroxyphenol + S-Adenosyl-L-methionine -> 2-Octaprenyl-6-methoxyphenol + S-Adenosyl-L-homocysteine + H+  (cytosol)

6. 2-octaprenyl-6-methoxyphenol hydroxylase (anaerobic), EC 1.14.13.-
   2-Octaprenyl-6-methoxyphenol + 2 ATP + 3 H2O + NAD+ -> 2-Octaprenyl-6-methoxy-1,4-benzoquinol + 2 ADP + 3 H+ + NADH + 2 phosphate  (cytosol)

7. 2-Octaprenyl-6-methoxy-benzoquinol methylase, EC 2.1.1.201
   2-Octaprenyl-6-methoxy-1,4-benzoquinol + S-Adenosyl-L-methionine -> 2-Octaprenyl-3-methyl-6-methoxy- 1,4-benzoquinol + S-Adenosyl-L-homocysteine + H+  (cytosol)

8. 2-Octaprenyl-3-methyl-6-methoxy-1,4-benzoquinol hydroxylase (anaerobic), EC 1.14.13.-
   2-Octaprenyl-3-methyl-6-methoxy- 1,4-benzoquinol + 2 ATP + 3 H2O + NAD+ -> 2-Octaprenyl-3-methyl-5-hydroxy-6-methoxy-1,4-benzoquinol + 2 ADP + 3 H+ + NADH + 2 phosphate  (cytosol)

9. 3-Dimethylubiquinonol 3-methyltransferase, EC 2.1.1.64
   2-Octaprenyl-3-methyl-5-hydroxy-6-methoxy-1,4-benzoquinol + S-Adenosyl-L-methionine -> S-Adenosyl-L-homocysteine + H+ + Ubiquinol-8  (cytosol)

10. S-adenosylmethione,2-demthylmenaquinone methyltransferase (menaquinone 7)
   S-Adenosyl-L-homocysteine + Menaquinol 7 + NADP+ -> 2-Demethylmenaquinone 7 + S-Adenosyl-L-methionine + NADPH  (cytosol)

11. 1,4-dihydroxy-2-naphthoate polyprenyltransferase, EC 2.5.1.74
   2-Demethylmenaquinone 7 + CO2 + NADH + Diphosphate -> 1,4-Dihydroxy-2-naphthoate + all-trans-Heptaprenyl diphosphate + NAD+  (cytosol)

12. 1,4-dihydroxy-2-naphthoate octaprenyltransferase
   1,4-Dihydroxy-2-naphthoate + all-trans-Octaprenyl diphosphate -> 2-Demethylmenaquinone 8 + CO2 + H+ + Diphosphate  (cytosol)

13. S-adenosylmethione:2-demthylmenaquinone methyltransferase (menaquinone 8)
   2-Demethylmenaquinone 8 + S-Adenosyl-L-methionine <-> S-Adenosyl-L-homocysteine + H+ + Menaquinone 8  (cytosol)

14. 1,4-dihydroxy-2-naphthoate octaprenyltransferase, EC 2.5.1.74
   1,4-Dihydroxy-2-naphthoate + H+ + all-trans-Octaprenyl diphosphate -> 2-Demethylmenaquinol 8 + CO2 + Diphosphate  (cytosol)

15. S-adenosylmethione:2-demthylmenaquinole methyltransferase (menaquinone 8), EC 2.1.1.163
   2-Demethylmenaquinol 8 + S-Adenosyl-L-methionine -> S-Adenosyl-L-homocysteine + H+ + Menaquinol 8  (cytosol)

16. 2 succinyl 6 hydroxy 2 4 cyclohexadiene 1 carboxylate synthase, EC 4.2.99.20, 2.2.1.9
   2-Oxoglutarate + H+ + Isochorismate <-> 2-Succinyl-6-hydroxy-2,4-cyclohexadiene-1-carboxylate + CO2 + Pyruvate  (cytosol)

17. O-succinylbenzoate-CoA synthase, EC 4.2.1.-
   2-Succinyl-6-hydroxy-2,4-cyclohexadiene-1-carboxylate -> H2O + o-Succinylbenzoate  (cytosol)
   Genes: ERR1204053.contigs.RAST.CDS.1263

18. o-succinylbenzoate-CoA ligase, EC 6.2.1.26
   ATP + CoA + o-Succinylbenzoate -> AMP + Diphosphate + O-Succinylbenzoyl-CoA  (cytosol)
   Genes: ERR1204053.contigs.RAST.CDS.1264

19. 1,4-dihydroxy-2-naphthoyl-CoA synthase
   H+ + O-Succinylbenzoyl-CoA -> 1,4-Dihydroxy-2-naphthoyl-CoA + H2O  (cytosol)
   Genes: ERR1204053.contigs.RAST.CDS.1262

20. 1,4-dihydroxy-2-naphthoyl-CoA hydrolase
   1,4-Dihydroxy-2-naphthoyl-CoA + H2O -> CoA + 1,4-Dihydroxy-2-naphthoate + H+  (cytosol)

21. naphthoate synthase, EC 4.1.3.36
   O-Succinylbenzoyl-CoA -> CoA + 1,4-Dihydroxy-2-naphthoate  (cytosol)
   Genes: ERR1204053.contigs.RAST.CDS.1262

22. isochorismate synthase, EC 5.4.99.6
   chorismate <-> Isochorismate  (cytosol)
   Genes: ERR1204053.contigs.RAST.CDS.1260 or ERR1204053.contigs.RAST.CDS.1260

23. 2-succinyl-5-enolpyruvyl-6-hydroxy-3-cyclohexene-1-carboxylic-acid synthase, EC 2.2.1.9
   2-Oxoglutarate + H+ + Isochorismate -> 2-Succinyl-5-enolpyruvyl-6-hydroxy-3-cyclohexene-1-carboxylate + CO2  (cytosol)
   Genes: ERR1204053.contigs.RAST.CDS.1261

Genes: ERR1204053.contigs.RAST.CDS.1262, ERR1204053.contigs.RAST.CDS.1260, ERR1204053.contigs.RAST.CDS.1261, ERR1204053.contigs.RAST.CDS.1264, ERR1204053.contigs.RAST.CDS.1263

Subsystem: Ubiquinone and other terpenoid-quinone biosynthesis